Glycine biosynthesis in Paroceanicella profunda

Class: Amino-acid biosynthesis. Proteins placed by automatic annotation (unreviewed entries).

Sub-pathway: glycine from L-serine
Step 1 of 1: glycine hydroxymethyltransferase (EC 2.1.2.1). Genes: glyA (FDP22_10745, A0A5B8FZT7)
  (6R)-5,10-methylene-5,6,7,8-tetrahydrofolate + glycine + H2O = (6S)-5,6,7,8-tetrahydrofolate + L-serine [RHEA:15481]
